Organism: Gallibacterium genomosp. 2. Proteins placed by automatic annotation (unreviewed entries).

Member: 6-carboxytetrahydropterin synthase (EC 4.1.2.50). Genes: P375_10965 (A0A0A2XGI7)
  7,8-dihydroneopterin 3'-triphosphate + H2O = 6-carboxy-5,6,7,8-tetrahydropterin + triphosphate + acetaldehyde + 2 H(+) [RHEA:27966]
Member: 7-carboxy-7-deazaguanine synthase (EC 4.3.99.3). Genes: queE (P375_10960, A0A0A2XCK4)
  6-carboxy-5,6,7,8-tetrahydropterin + H(+) = 7-carboxy-7-carbaguanine + NH4(+) [RHEA:27974]
Member: 7-cyano-7-deazaguanine synthase (EC 6.3.4.20). Genes: queC (P375_10970, A0A0A2XDA9)
  7-carboxy-7-carbaguanine + NH4(+) + 2 ATP = 7-cyano-7-carbaguanine + 2 AMP + 2 diphosphate + 2 H(+) [RHEA:27982]

Pathway: 7-cyano-7-deazaguanine biosynthesis (purine metabolism) in Gallibacterium genomosp. 2.
